Organism: Streptomyces viridochromogenes DSM 40736. Proteins placed by automatic annotation (unreviewed entries).

Other members. Genes: SSQG_06762 (D9X7G3)

Pathway: hopanoid biosynthesis (secondary metabolite biosynthesis) in Streptomyces viridochromogenes DSM 40736.
